# Lysosome - Luteitalea sp. TBR-22
KEGG pathway lub04142
Organism: Luteitalea sp. TBR-22 (Prokaryotes > Bacteria > Acidobacteriota > Luteitalea)
The steps and any description are KEGG's general ones. This genome's genes are matched to them by orthology.
Class: Cellular Processes > Transport and catabolism

Genes
  TBR22_A19950: alpha-L-fucosidase [K01206; EC 3.2.1.51]
  TBR22_A50850: hypothetical protein [K01206; EC 3.2.1.51]
  TBR22_A07500: hypothetical protein [K01186; EC 3.2.1.18]
  TBR22_A34670: sialidase [K01186; EC 3.2.1.18]
  TBR22_A01770: hypothetical protein [K01197; EC 3.2.1.35]
  aspG (TBR22_A37370): asparaginase [K01444; EC 3.5.1.26]
